Pathway: Peroxisome - Streptomyces longhuiensis
KEGG pathway slon04146
Organism: Streptomyces longhuiensis (Prokaryotes > Bacteria > Actinomycetota > Streptomyces)
Genes are placed on KEGG's reference pathway by orthology. The organism may not use every step.
Class: Cellular Processes > Transport and catabolism

## Genes
  LGI35_08930: NADP-dependent isocitrate dehydrogenase [K00031; EC 1.1.1.42]
  LGI35_35390: FAD-binding oxidoreductase [K00273; EC 1.4.3.3]
  LGI35_05580: phytanoyl-CoA dioxygenase family protein [K00477; EC 1.14.11.18]
  LGI35_38575: FAD-binding oxidoreductase [K00803; EC 2.5.1.26]
  LGI35_43050: FAD-binding oxidoreductase [K00803; EC 2.5.1.26]
  LGI35_17850: hydroxymethylglutaryl-CoA lyase [K01640; EC 4.1.3.4]
  LGI35_31770: CoA transferase [K01796; EC 5.1.99.4]
  LGI35_35320: CoA transferase [K01796; EC 5.1.99.4]
  LGI35_39745: CoA transferase [K01796; EC 5.1.99.4]
  LGI35_00155: long-chain fatty acid--CoA ligase [K01897; EC 6.2.1.3]
  LGI35_00255: AMP-binding protein [K01897; EC 6.2.1.3]
  LGI35_07715: acyl-CoA synthetase [K01897; EC 6.2.1.3]
  LGI35_07880: AMP-binding protein [K01897; EC 6.2.1.3]
  LGI35_07900: AMP-binding protein [K01897; EC 6.2.1.3]
  LGI35_11890: AMP-binding protein [K01897; EC 6.2.1.3]
  LGI35_14585: AMP-dependent synthetase/ligase [K01897; EC 6.2.1.3]
  LGI35_16765: AMP-dependent synthetase/ligase [K01897; EC 6.2.1.3]
  LGI35_17565: AMP-dependent synthetase/ligase [K01897; EC 6.2.1.3]
  LGI35_34705: AMP-binding protein [K01897; EC 6.2.1.3]
  LGI35_35045: long-chain fatty acid--CoA ligase [K01897; EC 6.2.1.3]
  LGI35_37380: long-chain fatty acid--CoA ligase [K01897; EC 6.2.1.3]
  LGI35_38655: long-chain fatty acid--CoA ligase [K01897; EC 6.2.1.3]
  LGI35_39790: acyl--CoA ligase [K01897; EC 6.2.1.3]
  LGI35_41865: long-chain fatty acid--CoA ligase [K01897; EC 6.2.1.3]
  nudC (LGI35_28655): NAD(+) diphosphatase [K03426; EC 3.6.1.22]
  LGI35_28795: catalase [K03781; EC 1.11.1.6]
  LGI35_33825: catalase [K03781; EC 1.11.1.6]
  LGI35_42530: catalase [K03781; EC 1.11.1.6]
  LGI35_17130: superoxide dismutase [K04564; EC 1.15.1.1]
  LGI35_15740: superoxide dismutase family protein [K04565; EC 1.15.1.1]
